# YBX3
Organism: Homo sapiens
Evidence: text mining, prediction, high-throughput screens or automatic expansion of pathway diagrams; not curated as such by hand
Identifier: P16989
Protein name: Y-box-binding protein 3

Text-mined or predicted regulation:
CDK2 (Cyclin-dependent kinase 2) acts on YBX3 [NetworKIN; PMID 17570479]
MAPK14 (Mitogen-activated protein kinase 14) acts on YBX3 [NetworKIN; PMID 17570479]
YBX3 (Y-box-binding protein 3) induces transcription of YBX3 [ExTRI; PMID 10913087, 15313206, 15893750, 16243807, 8530481]
YBX1 (Y-box-binding protein 1) induces transcription of YBX3 [ExTRI; PMID 16243807]
Transcription factors without a cited paper, each regulates transcription of YBX3: CEBPA, CTCF, EGR1, ETS1, FOS, FOXA1, STAT1, TFAP2C [PAZAR, DoRothEA confidence D]; GLYR1, KMT2A, ZBTB11 [ReMap, DoRothEA confidence D]; STAT3 [ENCODE-proximal]; TP53 [PAZAR, ReMap, DoRothEA confidence B]
Phosphorylation at Ser34 by CDK2 [KEA; PMID 17570479]; GSK3B [KEA; PMID 17570479]; MAPK14 [KEA; PMID 17570479]